Prephenate biosynthesis in Puniceicoccus vermicola

Class: Metabolic intermediate biosynthesis. Proteins placed by automatic annotation (unreviewed entries).

Sub-pathway: prephenate from chorismate
Step 1 of 1: chorismate mutase (EC 5.4.99.5); prephenate dehydratase (EC 4.2.1.51). Genes: pheA (H5P30_08900, A0A7X1E493)
  chorismate = prephenate [RHEA:13897]
  prephenate + H(+) = 3-phenylpyruvate + CO2 + H2O [RHEA:21648]
